Galactose metabolism - Pseudomonas protegens Pf-5
KEGG pathway pfl00052
Organism: Pseudomonas protegens Pf-5 (Prokaryotes > Bacteria > other Gammaproteobacteria > Pseudomonas)
Genes are placed on KEGG's reference pathway by orthology. The organism may not use every step.
Class: Metabolism > Carbohydrate metabolism

[Reactions]
  UDP-alpha-D-galactose <=> UDP-glucose. UDP-glucose <=> UDP-alpha-D-galactose (R00291, EC 5.1.3.2). Catalysed by UDP-glucose 4-epimerase: PFL_2971, galE (PFL_5405), PFL_5533.
  alpha-D-Glucose <=> alpha-D-Glucose 6-phosphate. ATP + alpha-D-Glucose <=> ADP + alpha-D-Glucose 6-phosphate (R01786, EC 2.7.1.2). Catalysed by glucokinase: glk (PFL_4621).
  Sucrose => D-Glucose + D-Fructose. Sucrose + H2O <=> D-Fructose + D-Glucose (R00801, EC 3.2.1.26). Catalysed by beta-fructofuranosidase: scrB (PFL_3237).
  Raffinose => Melibiose. Raffinose + H2O <=> Melibiose + D-Fructose (R02410, EC 3.2.1.26). Catalysed by beta-fructofuranosidase: scrB.
  Stachyose => D-Gal alpha 1->6D-Gal alpha 1->6D-Glucose. Stachyose + H2O <=> D-Gal alpha 1->6D-Gal alpha 1->6D-Glucose + D-Fructose (R03635, EC 3.2.1.26). Catalysed by beta-fructofuranosidase: scrB.
  D-Glucose 1-phosphate <=> UDP-glucose. UTP + D-Glucose 1-phosphate <=> Diphosphate + UDP-glucose (R00289, EC 2.7.7.9). Catalysed by UTP--glucose-1-phosphate uridylyltransferase: galU (PFL_3399).
  D-Glucose 1-phosphate <=> alpha-D-Glucose 6-phosphate (R00959, EC 5.4.2.2). Catalysed by phosphoglucomutase: pgm (PFL_3231); phosphomannomutase / phosphoglucomutase: algC (PFL_6054).

[Compounds on the reference map, across all species]
UDP-glucose; D-Glucose; UDP-alpha-D-galactose; D-Fructose 6-phosphate; Sucrose; D-Fructose; D-Glucose 1-phosphate; Glycerone phosphate; Glycerol; D-Glyceraldehyde 3-phosphate; D-Galactose; myo-Inositol; D-Mannose; Lactose; alpha-D-Glucose; alpha-D-Galactose 1-phosphate; Raffinose; D-Glyceraldehyde; alpha-D-Glucose 6-phosphate; D-Sorbitol; D-Tagatose; D-Galactonate; alpha-D-Galactose; D-Tagatose 6-phosphate; D-Galactose 6-phosphate; N-Acetyl-D-galactosamine; 2-Dehydro-3-deoxy-D-galactonate; alpha-D-Galactosyl-(1->3)-1D-myo-inositol; 2-Dehydro-3-deoxy-6-phospho-D-galactonate; Stachyose; Galactitol; D-Galactosamine; D-Galactono-1,5-lactone; D-Galactono-1,4-lactone; UDP-alpha-D-galactofuranose; D-Tagatose 1,6-bisphosphate; Lactose 6'-phosphate; Melibiitol; Epimelibiose; 3-beta-D-Galactosyl-sn-glycerol; Melibiose; D-Gal alpha 1->6D-Gal alpha 1->6D-Glucose; Galactan; Galactitol 1-phosphate; N-Acetyl-D-galactosamine 6-phosphate; D-Galactosamine 6-phosphate

[Related pathways]
  Glycolysis / Gluconeogenesis; Pentose phosphate pathway; Pentose and glucuronate interconversions; Fructose and mannose metabolism; Amino sugar and nucleotide sugar metabolism
